Organism: Bacterioplanes sanyensis. Proteins placed by automatic annotation (unreviewed entries).

Sub-pathway: 2-oxobutanoate from L-threonine
Step 1 of 1: threonine ammonia-lyase (EC 4.3.1.19). Genes: ilvA (CHH28_05290, A0A222FQ40)
  L-threonine = 2-oxobutanoate + NH4(+) [RHEA:22108]

Sub-pathway: L-isoleucine from 2-oxobutanoate
Step 1 of 4: acetolactate synthase (EC 2.2.1.6). Genes: CHH28_09670 (A0A222FJW2), ilvB (CHH28_09665, A0A222FKN8)
  2 pyruvate + H(+) = (2S)-2-acetolactate + CO2 [RHEA:25249]
Step 2 of 4: ketol-acid reductoisomerase (NADP(+)) (EC 1.1.1.86); ketol-acid reductoisomerase [NAD(P)(+)] (EC 1.1.1.383). Genes: ilvC (CHH28_06790, A0A222FIC2)
  (2R)-2,3-dihydroxy-3-methylbutanoate + NADP(+) = (2S)-2-acetolactate + NADPH + H(+) [RHEA:22068]
  (2R,3R)-2,3-dihydroxy-3-methylpentanoate + NADP(+) = (S)-2-ethyl-2-hydroxy-3-oxobutanoate + NADPH + H(+) [RHEA:13493]
Step 3 of 4: dihydroxy-acid dehydratase (EC 4.2.1.9). Genes: ilvD (CHH28_05900, A0A222FHJ9)
  (2R)-2,3-dihydroxy-3-methylbutanoate = 3-methyl-2-oxobutanoate + H2O [RHEA:24809]
  (2R,3R)-2,3-dihydroxy-3-methylpentanoate = (S)-3-methyl-2-oxopentanoate + H2O [RHEA:27694]
Step 3 of 4: dihydroxy-acid dehydratase (EC 4.2.1.9). Genes: ilvD (CHH28_02835, A0A222FF84)
  (2R,3R)-2,3-dihydroxy-3-methylpentanoate = (S)-3-methyl-2-oxopentanoate + H2O [RHEA:27694]
  (2R)-2,3-dihydroxy-3-methylbutanoate = 3-methyl-2-oxobutanoate + H2O [RHEA:24809]
Step 4 of 4: branched-chain-amino-acid transaminase (EC 2.6.1.42). Genes: ilvE (CHH28_05745, A0A222FGM7)
  L-valine + 2-oxoglutarate = 3-methyl-2-oxobutanoate + L-glutamate [RHEA:24813]
  L-isoleucine + 2-oxoglutarate = (S)-3-methyl-2-oxopentanoate + L-glutamate [RHEA:24801]
  L-leucine + 2-oxoglutarate = 4-methyl-2-oxopentanoate + L-glutamate [RHEA:18321]

Pathway: L-isoleucine biosynthesis (amino-acid biosynthesis) in Bacterioplanes sanyensis.
